One subsystem of AGORA2 Reyranella massiliensis 521, a genome-scale metabolic model of Reyranella massiliensis 521, version 2.01: 5 reactions and 20 genes.

reaction | equation | compartment | EC | gene rule | PMID
Sulfate adenyltransferase | ATP + GTP + H2O + sulfate => 5-adenylyl sulfate(2-) + GDP + phosphate + Diphosphate | cytosol | 2.7.7.4 | BN60_RS16840 and BN60_RS16845 | -
sulfite reductase (NADPH2) | 3 H2O + Hydrogen sulfide + 3 NADP+ <=> 5 H+ + 3 NADPH + Sulfite | cytosol | 1.8.2.2 | unknown gene and BN60_RS12405 | -
Taurine dioxygenase | 2-Oxoglutarate + O2 + Taurine => Aminoacetaldehyde + CO2 + H+ + Sulfite + Succinate | cytosol | 1.14.11.17 | BN60_RS00065 or BN60_RS10695 or BN60_RS16855 or BN60_RS23270 or BN60_RS10230 or BN60_RS11125 or BN60_RS15155 or BN60_RS07155 or BN60_RS24030 or BN60_RS08680 or BN60_RS06520 | -
FMN-dependent monooxygenase taurine | Reduced FMN + O2 + Taurine => Aminoacetaldehyde + FMN + H2O + H+ + Sulfite | cytosol | - | BN60_RS21270 | -
Thioredoxin reductase (EC 1.8.1.9) | H+ + NADPH + Oxidized thioredoxin <=> NADP+ + Reduced thioredoxin | cytosol | 1.8.1.9 | BN60_RS16480 or BN60_RS18625 or BN60_RS08920 or BN60_RS21750 or BN60_RS08515 | -

Genes: BN60_RS16840, BN60_RS16845, BN60_RS12405, BN60_RS00065, BN60_RS10695, BN60_RS16855, BN60_RS23270, BN60_RS10230, BN60_RS11125, BN60_RS15155, BN60_RS07155, BN60_RS24030, BN60_RS08680, BN60_RS06520, BN60_RS21270, BN60_RS16480, BN60_RS18625, BN60_RS08920, BN60_RS21750, BN60_RS08515

Subsystem: Sulfur metabolism